EMBL GEMs Curtobacterium ammoniigenes NBRC 101786: Amino Acid Metabolism
Organism: Curtobacterium ammoniigenes NBRC 101786
4 reactions and 6 genes.
The model file names no subsystems; reactions are grouped by the subsystem or pathway that their identifiers have in BiGG, VMH, KEGG or MetaCyc, so a group may be only a fragment of its pathway.

reaction | equation | compartment | EC | gene rule | PMID
ALAD_L: L-alanine dehydrogenase | L-Alanine + H2O + NAD+ -> H+ + NADH + Ammonium + Pyruvate | cytosol | 1.4.1.1 | WP_066521416.1 | -
PLPS: Pyridoxal-5-phosphate synthase | Glyceraldehyde 3-phosphate + L-Glutamine + Alpha-D-Ribose 5-phosphate -> L-Glutamate + H+ + 3 H2O + Phosphate + Pyridoxal 5'-phosphate | cytosol | - | WP_066518899.1 and WP_066519905.1 | -
ORNTAC: Ornithine transacetylase | N2-Acetyl-L-ornithine + L-Glutamate <-> N-Acetyl-L-glutamate + Ornithine | cytosol | 2.3.1.35 | WP_066516665.1 or WP_066522156.1 | -
PUTA3 | L-Glutamate 5-semialdehyde + H2O + NAD+ -> L-Glutamate + 2 H+ + NADH | cytosol | 1.2.1.88 | WP_083527691.1 | -